A KEGG organism pathway
Organism: Aerococcus christensenii (Prokaryotes > Bacteria > Bacilli > Aerococcus)
The steps and any description are KEGG's general ones. This genome's genes are matched to them by orthology.

[Reaction sequence 1]
1. 5-(2-Hydroxyethyl)-4-methylthiazole => 4-Methyl-5-(2-phosphooxyethyl)thiazole. ATP + 5-(2-Hydroxyethyl)-4-methylthiazole <=> ADP + 4-Methyl-5-(2-phosphooxyethyl)thiazole (R04448, EC 2.7.1.50). Catalysed by hydroxyethylthiazole kinase: AWM71_01315, AWM71_03855, AWM71_06135.
2. New starting compound: 4-Amino-5-hydroxymethyl-2-methylpyrimidine => 4-Amino-2-methyl-5-(phosphooxymethyl)pyrimidine. ATP + 4-Amino-5-hydroxymethyl-2-methylpyrimidine <=> ADP + 4-Amino-2-methyl-5-(phosphooxymethyl)pyrimidine (R03471, EC 2.7.1.49). Catalysed by hydroxymethylpyrimidine/phosphomethylpyrimidine kinase: AWM71_06120.
3. 4-Amino-2-methyl-5-(phosphooxymethyl)pyrimidine => 4-Amino-5-hydroxymethyl-2-methylpyrimidine diphosphate. ATP + 4-Amino-2-methyl-5-(phosphooxymethyl)pyrimidine <=> ADP + 4-Amino-5-hydroxymethyl-2-methylpyrimidine diphosphate (R04509, EC 2.7.4.7). Catalysed by hydroxymethylpyrimidine/phosphomethylpyrimidine kinase: AWM71_06120.
4. 4-Amino-5-hydroxymethyl-2-methylpyrimidine diphosphate + 4-Methyl-5-(2-phosphooxyethyl)thiazole => Thiamin monophosphate. 4-Amino-5-hydroxymethyl-2-methylpyrimidine diphosphate + 4-Methyl-5-(2-phosphooxyethyl)thiazole <=> Diphosphate + Thiamin monophosphate (R03223, EC 2.5.1.3). Catalysed by thiamine-phosphate pyrophosphorylase: AWM71_06110.

[Reaction sequence 2 (genes listed for only part of it)]
1. Sulfur-carrier protein => Adenylyl-[sulfur-carrier protein]. Sulfur-carrier protein + ATP <=> Adenylyl-[sulfur-carrier protein] + Diphosphate (R07459, EC 2.7.7.73). Catalysed by sulfur carrier protein ThiS adenylyltransferase: AWM71_00515, AWM71_06635.
2. Adenylyl-[sulfur-carrier protein] => Thiocarboxy-[sulfur-carrier protein]. [Enzyme]-S-sulfanylcysteine + Adenylyl-[sulfur-carrier protein] + Reduced acceptor <=> AMP + Thiocarboxy-[sulfur-carrier protein] + [Enzyme]-cysteine + Acceptor (R07461, EC 2.8.1.4). Catalysed by tRNA uracil 4-sulfurtransferase: AWM71_00735.
3. New starting compound: L-Tyrosine => Iminoglycine. Reaction R10246. No gene is listed for this step.
4. 1-Deoxy-D-xylulose 5-phosphate + Iminoglycine + Thiocarboxy-[sulfur-carrier protein] => 2-[(2R,5Z)-2-Carboxy-4-methylthiazol-5(2H)-ylidene]ethyl phosphate. 1-Deoxy-D-xylulose 5-phosphate + Iminoglycine + Thiocarboxy-[sulfur-carrier protein] <=> 2-[(2R,5Z)-2-Carboxy-4-methylthiazol-5(2H)-ylidene]ethyl phosphate + Sulfur-carrier protein + 2 H2O (R10247, EC 2.8.1.10). Catalysed by thiazole synthase: AWM71_00510, AWM71_06640.
5. 2-[(2R,5Z)-2-Carboxy-4-methylthiazol-5(2H)-ylidene]ethyl phosphate => 2-(2-Carboxy-4-methylthiazol-5-yl)ethyl phosphate. Reaction R09977. No gene is listed for this step.
6. New starting compound: Aminoimidazole ribotide => 4-Amino-2-methyl-5-(phosphooxymethyl)pyrimidine. Reaction R03472. No gene is listed for this step.
7. 4-Amino-2-methyl-5-(phosphooxymethyl)pyrimidine => 4-Amino-5-hydroxymethyl-2-methylpyrimidine diphosphate. Reaction R04509 (AWM71_06120), as in step 3 of reaction sequence 1.
8. 4-Amino-5-hydroxymethyl-2-methylpyrimidine diphosphate + 2-(2-Carboxy-4-methylthiazol-5-yl)ethyl phosphate => Thiamin monophosphate. 4-Amino-5-hydroxymethyl-2-methylpyrimidine diphosphate + 2-(2-Carboxy-4-methylthiazol-5-yl)ethyl phosphate <=> Thiamin monophosphate + Diphosphate + CO2 (R10712, EC 2.5.1.3). Catalysed by thiamine-phosphate pyrophosphorylase: AWM71_06110.
9. Thiamin monophosphate => Thiamin diphosphate. Reaction R00617. No gene is listed for this step.

[Further reactions]
Thiamin monophosphate => Thiamine. Thiamin monophosphate + H2O <=> Thiamine + Orthophosphate (R02135, EC 3.1.3.100). Catalysed by ribosome biogenesis GTPase / thiamine phosphate phosphatase: AWM71_01595.
Thiamine => Thiamin diphosphate. ATP + Thiamine <=> AMP + Thiamin diphosphate (R00619, EC 2.7.6.2). Catalysed by thiamine pyrophosphokinase: AWM71_01585.
Thiamin diphosphate => Thiamin monophosphate. Thiamin diphosphate + H2O <=> Thiamin monophosphate + Orthophosphate (R00615, EC 3.6.1.-). Catalysed by ribosome biogenesis GTPase / thiamine phosphate phosphatase: AWM71_01595.
Thiamin diphosphate => Thiamin triphosphate. Thiamin diphosphate + ADP <=> Thiamin triphosphate + AMP (R11319, EC 2.7.4.3). Catalysed by adenylate kinase: AWM71_04605.
Thiamine => 4-Amino-5-hydroxymethyl-2-methylpyrimidine + 5-(2-Hydroxyethyl)-4-methylthiazole. Thiamine + H2O <=> 4-Amino-5-hydroxymethyl-2-methylpyrimidine + 5-(2-Hydroxyethyl)-4-methylthiazole + H+ (R02133, EC 3.5.99.2). Catalysed by thiaminase (transcriptional activator TenA): AWM71_06125.
N-Formyl-4-amino-5-aminomethyl-2-methylpyrimidine => 4-Amino-5-aminomethyl-2-methylpyrimidine. N-Formyl-4-amino-5-aminomethyl-2-methylpyrimidine + H2O <=> 4-Amino-5-aminomethyl-2-methylpyrimidine + Formate (R11313, EC 3.5.1.-). Catalysed by formylaminopyrimidine deformylase: AWM71_06130.
4-Amino-5-aminomethyl-2-methylpyrimidine => 4-Amino-5-hydroxymethyl-2-methylpyrimidine. 4-Amino-5-aminomethyl-2-methylpyrimidine + H2O <=> 4-Amino-5-hydroxymethyl-2-methylpyrimidine + Ammonia (R09993, EC 3.5.99.2). Catalysed by thiaminase (transcriptional activator TenA): AWM71_06125.
[Enzyme]-cysteine + L-Cysteine => [Enzyme]-S-sulfanylcysteine. [Enzyme]-cysteine + L-Cysteine <=> [Enzyme]-S-sulfanylcysteine + L-Alanine (R07460, EC 2.8.1.7). Catalysed by cysteine desulfurase: AWM71_00740, AWM71_06885.

This pathway is Thiamine metabolism - Aerococcus christensenii.
KEGG pathway acg00730
Class: Metabolism > Metabolism of cofactors and vitamins

[Modules complete in this genome]
Thiamine salvage pathway, HMP/HET => TMP (M00899)
